formaldehyde oxidation VII (THF pathway)

Organism: Cucumis sativus
Source: CucumberCyc enzyme list, placed on PMN pathways by enzyme name (computationally predicted pathway/genome database)

Reactions in order:
1. formaldehyde + a tetrahydrofolate => a 5,10-methylenetetrahydrofolate + H2O (EC 2.1.2; RXN-2881; spontaneous)
2. a 5,10-methylenetetrahydrofolate + NADP+ <=> a 5,10-methenyltetrahydrofolate + NADPH (EC 1.5.1.5; METHYLENETHFDEHYDROG-NADP-RXN)
   enzyme: methylenetetrahydrofolate dehydrogenase, encoded by Cucsa.247870, Cucsa.258190, Cucsa.097320
3. a 5,10-methenyltetrahydrofolate + H2O <=> an N10-formyltetrahydrofolate + H+ (EC 3.5.4.9; METHENYLTHFCYCLOHYDRO-RXN)
   enzyme: methenyltetrahydrofolate cyclohydrolase, encoded by Cucsa.247870, Cucsa.258190, Cucsa.097320
4. an N10-formyltetrahydrofolate + H2O => a tetrahydrofolate + formate + H+ (EC 3.5.1.10; FORMYLTHFDEFORMYL-RXN)
   enzyme: formyltetrahydrofolate deformylase, encoded by Cucsa.321040

Genes (4): Cucsa.247870, Cucsa.258190, Cucsa.097320, Cucsa.321040

Identifier: PWY-7909
Pathway class: Formaldehyde Oxidation
Linked pathways: formate -> formate assimilation into 5,10-methylenetetrahydrofolate -> formate oxidation to CO2
Evidence in the reference record: computational
